Folate biosynthesis - Enterococcus mundtii
KEGG pathway emu00790
Organism: Enterococcus mundtii (Prokaryotes > Bacteria > Bacilli > Enterococcus)
Derived from the reference map by orthology, which does not show that the pathway is active here.
Class: Metabolism > Metabolism of cofactors and vitamins

Reactions
* Dihydropteroate => Dihydrofolate. ATP + Dihydropteroate + L-Glutamate <=> ADP + Orthophosphate + Dihydrofolate (R02237, EC 6.3.2.12, 6.3.2.17). Catalysed by dihydrofolate synthase / folylpolyglutamate synthase: EMQU_0697.
* Dihydrofolate <=> Tetrahydrofolate. Tetrahydrofolate + NAD+ <=> Dihydrofolate + NADH + H+ (R00936, EC 1.5.1.3). Catalysed by dihydrofolate reductase: thyA (EMQU_1096), folA (EMQU_1745).
* Dihydrofolate <=> Tetrahydrofolate. Tetrahydrofolate + NADP+ <=> Dihydrofolate + NADPH + H+ (R00939, EC 1.5.1.3). Catalysed by dihydrofolate reductase: thyA, folA.
* GTP => 2,5-Diamino-6-(5-phospho-D-ribosylamino)pyrimidin-4(3H)-one. GTP + 4 H2O <=> Formate + 2,5-Diamino-6-(5-phospho-D-ribosylamino)pyrimidin-4(3H)-one + 2 Orthophosphate (R00425, EC 3.5.4.25). Catalysed by 3,4-dihydroxy 2-butanone 4-phosphate synthase / GTP cyclohydrolase II: EMQU_2345.
* Dihydrofolate <=> Folate. Dihydrofolate + NAD+ <=> Folate + NADH + H+ (R02235, EC 1.5.1.3). Catalysed by dihydrofolate reductase: thyA, folA.
* Folate => Tetrahydrofolate. Tetrahydrofolate + 2 NAD+ <=> Folate + 2 NADH + 2 H+ (R00937, EC 1.5.1.3). Catalysed by dihydrofolate reductase: thyA, folA.
* Tetrahydrofolate <=> THF-L-glutamate. ATP + Tetrahydrofolate + L-Glutamate <=> ADP + Orthophosphate + THF-L-glutamate (R00942, EC 6.3.2.17). Catalysed by dihydrofolate synthase / folylpolyglutamate synthase: EMQU_0697.
* Folate => Tetrahydrofolate. Tetrahydrofolate + 2 NADP+ <=> Folate + 2 NADPH + 2 H+ (R00940, EC 1.5.1.3). Catalysed by dihydrofolate reductase: thyA, folA.
* Dihydrofolate <=> Folate. Dihydrofolate + NADP+ <=> Folate + NADPH + H+ (R02236, EC 1.5.1.3). Catalysed by dihydrofolate reductase: thyA, folA.
* 7,8-Dihydrobiopterin => Tetrahydrobiopterin. Tetrahydrobiopterin + NADP+ <=> 7,8-Dihydrobiopterin + NADPH + H+ (R11765, EC 1.5.1.3). Catalysed by dihydrofolate reductase: thyA, folA.
* THF-polyglutamate <=> THF-polyglutamate. ATP + THF-polyglutamate(n) + L-Glutamate <=> ADP + Orthophosphate + THF-polyglutamate(n+1) (R04241, EC 6.3.2.17). Catalysed by dihydrofolate synthase / folylpolyglutamate synthase: EMQU_0697.

Compounds on the reference map, across all species
GTP; Tetrahydrofolate; 5-Phospho-alpha-D-ribose 1-diphosphate; 4-Hydroxybenzoate; Chorismate; Glycolaldehyde; Dihydrobiopterin; Tetrahydrobiopterin; Dihydrofolate; Folate; 4-Aminobenzoate; Sepiapterin; Dihydropteroate; 5,6,7,8-Tetrahydromethanopterin; 6-(Hydroxymethyl)-7,8-dihydropterin; 2,5-Diamino-6-(5-phospho-D-ribosylamino)pyrimidin-4(3H)-one; Pyrimidodiazepine; 7,8-Dihydrobiopterin; THF-polyglutamate; 6-Pyruvoyltetrahydropterin; 6-Lactoyl-5,6,7,8-tetrahydropterin; 6-Hydroxymethyl-7,8-dihydropterin diphosphate; 7,8-Dihydroneopterin; 7,8-Dihydroneopterin 3'-triphosphate; Formamidopyrimidine nucleoside triphosphate; 2,5-Diaminopyrimidine nucleoside triphosphate; Molybdopterin; Dihydroneopterin phosphate; Neopterin; 7,8-Dihydromethanopterin; 2,5-Diamino-6-(5'-triphosphoryl-3',4'-trihydroxy-2'-oxopentyl)-amino-4-oxopyrimidine; Biopterin; THF-L-glutamate; 4-Amino-4-deoxychorismate; 4a-Hydroxytetrahydrobiopterin; 7-Cyano-7-carbaguanine; 7-Aminomethyl-7-carbaguanine; Molybdoenzyme molybdenum cofactor; Precursor Z; Tetrahydrosarcinapterin; Adenylated molybdopterin; Guanylyl molybdenum cofactor; 6-Carboxy-5,6,7,8-tetrahydropterin; 7-Carboxy-7-carbaguanine; L-threo-Tetrahydrobiopterin; 4-(beta-D-Ribofuranosyl)aniline 5'-phosphate; N-[(7,8-Dihydropterin-6-yl)methyl]-4-(beta-D-ribofuranosyl)aniline 5'-phosphate; 7,8-Dihydroneopterin 2'-phosphate; 7,8-Dihydroneopterin 2',3'-cyclic phosphate; 5,6,7,8-Tetrahydromonapterin; 7,8-Dihydromonapterin; 7,8-Dihydroxanthopterin; 7,8-Dihydromonapterin 3'-triphosphate; 4-(beta-D-Ribofuranosyl)phenol 5'-phosphate; (8S)-3',8-Cyclo-7,8-dihydroguanosine 5'-triphosphate; Cytidylyl molybdenum cofactor; Thio-molybdenum cofactor; 6-(1'-Hydroxy-2'-oxopropyl)-tetrahydropterin

Related pathways
* Purine metabolism; Benzoate degradation; Phenylalanine, tyrosine and tryptophan biosynthesis; One carbon pool by folate; Methane metabolism
